Organism: Ancylobacter aquaticus. Proteins placed by automatic annotation (unreviewed entries).

Sub-pathway: phenylpyruvate from prephenate
Step 1 of 1: prephenate dehydratase (EC 4.2.1.51). Genes: EV667_0787 (A0A4R1IC12)
  prephenate + H(+) = 3-phenylpyruvate + CO2 + H2O [RHEA:21648]

Pathway: L-phenylalanine biosynthesis (amino-acid biosynthesis) in Ancylobacter aquaticus.
